L-homocysteine biosynthesis in Fusarium albosuccineum

Class: Amino-acid biosynthesis. Proteins placed by automatic annotation (unreviewed entries).

Sub-pathway: L-homocysteine from S-adenosyl-L-homocysteine
Step 1 of 1: adenosylhomocysteinase (EC 3.13.2.1). Genes: FALBO_4944 (A0A8H4LEG6)
  S-adenosyl-L-homocysteine + H2O = L-homocysteine + adenosine [RHEA:21708]
